One subsystem of Gut microbiome atlas model msp_0152, a genome-scale metabolic model of [Ruminococcus] faecis (metagenomic species pangenome msp_0152): 6 reactions.
The model file names no subsystems; reactions are grouped by the subsystem or pathway that their identifiers have in BiGG, VMH, KEGG or MetaCyc, so a group may be only a fragment of its pathway.

reaction | equation | compartment | EC | gene rule | PMID
1,2-Dichloroethane halidohydrolase | H2O + Dutch liquid <=> H+ + Cl- + 2-Chloroethanol | cytosol | 3.8.1.5 | - | -
trans-1,3-Dichloropropene chlorohydrolase | H2O + trans-1,3-Dichloropropene <=> H+ + Cl- + trans-3-Chloro-2-propene-1-ol | cytosol | 3.8.1.5 | - | -
cis-1,3-Dichloropropene chlorohydrolase | H2O + cis-1,3-Dichloropropene <=> H+ + Cl- + cis-3-Chloro-2-propene-1-ol | cytosol | 3.8.1.5 | - | -
cis-3-Chloro-2-propene-1-ol:NAD+ oxidoreductase | NAD + cis-3-Chloro-2-propene-1-ol <=> NADH + H+ + cis-3-Chloroallyl aldehyde | cytosol | 1.1.1.1 | - | -
trans-3-Chloro-2-propene-1-ol:NAD+ oxidoreductase | NAD + trans-3-Chloro-2-propene-1-ol <=> NADH + H+ + 3-Chloroallyl aldehyde | cytosol | 1.1.1.1 | - | -
rxn06926 | H2O + ATP + H+ + Ethyne + Reducedferredoxin <=> ADP + Phosphate + Ethylene + Oxidizedferredoxin | cytosol | 1.18.6.1 | - | -

Subsystem: Chloroalkane and chloroalkene degradation